Organism: Marchantia polymorpha
Source: MapMan bin assignment (MapMan store resource 538)

Genes assigned to this bin (1):
- mapoly0005s0149

MapMan bin: Amino acid metabolism > aspartate group amino acid biosynthesis > aspartate-derived amino acids > methionine > transsulfuration pathway > cystathionine beta-lyase
Identifier: 4.2.2.6.1.2
Parent bin: Amino acid metabolism > aspartate group amino acid biosynthesis > aspartate-derived amino acids > methionine > transsulfuration pathway
